A KEGG organism pathway
Organism: Dellaglioa kimchii (Prokaryotes > Bacteria > Bacilli > Dellaglioa)
Derived from the reference map by orthology, which does not show that the pathway is active here.
Only part of this genome's gene assignments is listed here.

Reactions
* (S)-2-Acetolactate => (R)-Acetoin. (S)-2-Acetolactate <=> (R)-Acetoin + CO2 (R02948, EC 4.1.1.5). Catalysed by acetolactate decarboxylase: budA (ACE83Q_06905).

This pathway is C5-Branched dibasic acid metabolism - Dellaglioa kimchii.
KEGG pathway dki00660
Class: Metabolism > Carbohydrate metabolism
